Organism: Teladorsagia circumcincta. Proteins placed by automatic annotation (unreviewed entries).

Sub-pathway: hypotaurine from L-cysteine
Step 1 of 2: cysteine dioxygenase (EC 1.13.11.20). Genes: TELCIR_20035 (A0A2G9TKQ7), TELCIR_16032 (A0A2G9TWX4), TELCIR_11755 (A0A2G9U8C8)
  L-cysteine + O2 = 3-sulfino-L-alanine + H(+) [RHEA:20441]

Pathway: taurine biosynthesis (organosulfur biosynthesis) in Teladorsagia circumcincta.
